Fatty acid biosynthesis in Fusobacterium gonidiaformans 3-1-5R

Class: Lipid metabolism. Proteins placed by automatic annotation (unreviewed entries).

Member: beta-ketoacyl-[acyl-carrier-protein] synthase III (EC 2.3.1.180). Genes: fabH (FSBG_00974, E5BG54)
  malonyl-[ACP] + acetyl-CoA + H(+) = 3-oxobutanoyl-[ACP] + CO2 + CoA [RHEA:12080]
Member: 3-oxoacyl-[acyl-carrier-protein] reductase (EC 1.1.1.100). Genes: fabG (FSBG_00251, E5BF73)
  a (3R)-hydroxyacyl-[ACP] + NADP(+) = a 3-oxoacyl-[ACP] + NADPH + H(+) [RHEA:17397]
Member: beta-ketoacyl-[acyl-carrier-protein] synthase I (EC 2.3.1.41); beta-ketoacyl-[acyl-carrier-protein] synthase II (EC 2.3.1.179). Genes: fabF (FSBG_00977, E5BG57)
  a fatty acyl-[ACP] + malonyl-[ACP] + H(+) = a 3-oxoacyl-[ACP] + holo-[ACP] + CO2 [RHEA:22836]
  (9Z)-hexadecenoyl-[ACP] + malonyl-[ACP] + H(+) = 3-oxo-(11Z)-octadecenoyl-[ACP] + holo-[ACP] + CO2 [RHEA:55040]
Other members. Genes: FSBG_00937 (E5BEG4), acpP (FSBG_00976, E5BG56)
